Organism: Leersia perrieri
Source: PlantRegMap
Method: promoter motif matches that lie in conserved elements or pass the FunTFBS conservation filter

Targets with a functional binding site (FunTFBS) (25):
LPERR01G32020, LPERR02G05840, LPERR07G18210, LPERR01G28790, LPERR05G04070, LPERR07G06880, LPERR11G10140, LPERR07G06450, LPERR02G25260, LPERR08G04590, LPERR12G14270, LPERR05G07710, LPERR09G07110, LPERR04G04290, LPERR11G14150, LPERR11G16190, LPERR04G25350, LPERR03G31270, LPERR03G10530, LPERR08G17890, LPERR12G08620, LPERR01G07510, LPERR01G37690, LPERR08G08560, LPERR03G04680

Targets with a motif in a conserved element (121):
EPlLPEG00000000712, EPlLPEG00000001228, EPlLPEG00000001229, LPERR01G02790, LPERR01G03990, LPERR01G04780, LPERR01G05470, LPERR01G09610, LPERR01G13990, LPERR01G15170, LPERR01G16420, LPERR01G24410, LPERR01G25360, LPERR01G26230, LPERR01G28150, LPERR01G29700, LPERR01G29730, LPERR01G33320, LPERR01G36310, LPERR01G39630, LPERR02G01750, LPERR02G11890, LPERR02G14590, LPERR02G27000, LPERR02G27010,
LPERR02G27450, LPERR02G29980, LPERR02G31430, LPERR03G00880, LPERR03G01510, LPERR03G02070, LPERR03G04240, LPERR03G05700, LPERR03G08620, LPERR03G08940, LPERR03G10960, LPERR03G10970, LPERR03G12050, LPERR03G12690, LPERR03G18540, LPERR03G18830, LPERR03G25300, LPERR03G25890, LPERR03G25900, LPERR03G28320, LPERR03G29340, LPERR03G30220, LPERR03G33480, LPERR03G34290, LPERR03G34340,
LPERR03G35450, LPERR04G03210, LPERR04G12220, LPERR04G12730, LPERR04G17850, LPERR04G18080, LPERR04G19510, LPERR04G23840, LPERR04G24210, LPERR05G03310, LPERR05G04410, LPERR05G04630, LPERR05G05250, LPERR05G05970, LPERR05G08090, LPERR05G11790, LPERR05G12310, LPERR05G16460, LPERR05G17900, LPERR05G21440, LPERR05G22400, LPERR06G04450, LPERR06G06500, LPERR06G07520, LPERR06G09290,
LPERR06G09300, LPERR06G15390, LPERR06G18430, LPERR06G21840, LPERR06G22670, LPERR07G04790, LPERR07G09180, LPERR07G10230, LPERR07G10480, LPERR07G13110, LPERR07G15950, LPERR07G17030, LPERR07G20320, LPERR07G23270, LPERR08G03520, LPERR08G03600, LPERR08G03670, LPERR08G10640, LPERR08G11340, LPERR08G11550, LPERR08G13260, LPERR08G17050, LPERR09G00020, LPERR09G01020, LPERR09G07950,
LPERR09G08270, LPERR09G10120, LPERR09G10250, LPERR10G06350, LPERR10G06520, LPERR10G12350, LPERR10G13350, LPERR10G13800, LPERR11G01350, LPERR11G01760, LPERR11G01930, LPERR11G04670, LPERR11G05620, LPERR11G10150, LPERR11G19630, LPERR12G05360, LPERR12G09560, LPERR12G12090, LPERR12G16060, LPERR12G16970, LPERR12G17140

Regulon: LPERR10G14320 targets
